A KEGG organism pathway
Organism: Nocardia seriolae (Prokaryotes > Bacteria > Actinomycetota > Nocardia)
Genes are placed on KEGG's reference pathway by orthology. The organism may not use every step.

## Reactions
- Urea => CO2. Urea + H2O <=> CO2 + 2 Ammonia (R00131, EC 3.5.1.5). Catalysed by urease subunit alpha: NS506_05234; urease subunit beta: ureB (NS506_05235); urease subunit gamma: NS506_05236.
- Urea => Urea-1-carboxylate. ATP + Urea + HCO3- <=> ADP + Orthophosphate + Urea-1-carboxylate (R00774, EC 6.3.4.6). Catalysed by urea/guanidine carboxylase: NS506_03809, NS506_01456.
- Urea-1-carboxylate => CO2. Urea-1-carboxylate + H2O <=> 2 CO2 + 2 Ammonia (R00005, EC 3.5.1.54). Catalysed by allophanate hydrolase: NS506_01455, NS506_03810.
- Urea => HCO3-. Urea + 2 H2O <=> HCO3- + 2 Ammonia (R13420, EC 3.5.1.5). Catalysed by urease subunit alpha: NS506_05234; urease subunit beta: ureB; urease subunit gamma: NS506_05236.
- Biuret => Urea-1-carboxylate. Biuret + H2O <=> Urea-1-carboxylate + Ammonia (R05563, EC 3.5.1.84). Catalysed by biuret amidohydrolase: rutB (NS506_07749).
- ATP + Guanidine + HCO3- <=> ADP + Orthophosphate + Carboxyguanidine (R13626, EC 6.3.4.26). Catalysed by urea/guanidine carboxylase: NS506_03809, NS506_01456.

The pathway described above: Atrazine degradation - Nocardia seriolae
KEGG pathway nsr00791
Class: Metabolism > Xenobiotics biodegradation and metabolism
